MapMan bin: Solute transport > carrier-mediated transport > MFS superfamily > anion transporter (Fabaceae-N70)
Species: Solanum tuberosum
Database: MapMan bin assignment (PLAZA 5.0)
Identifier: 24.2.2.16
Parent bin: Solute transport > carrier-mediated transport > MFS superfamily

Genes assigned to this bin (25):
LOC102578204, LOC102578471, LOC102578528, LOC102584997, LOC102585444, LOC102587756, LOC102588077, LOC102589907, LOC102590503, LOC102590547, LOC102591679, LOC102592169, LOC102592436, LOC102597647, LOC102598479, LOC102602269, LOC102602726, LOC102603984, LOC102605820, LOC102606368, PGSC0003DMG400001779, PGSC0003DMG400017543, PGSC0003DMG400020980, PGSC0003DMG400030198, PGSC0003DMG402030725
